A KEGG organism pathway
Organism: Flavobacterium humidisoli (Prokaryotes > Bacteria > Bacteroidota > Flavobacterium)
Derived from the reference map by orthology, which does not show that the pathway is active here.

Reaction sequence 1:
1) Phosphatidate => CDP-diacylglycerol. CTP + Phosphatidate <=> Diphosphate + CDP-diacylglycerol (R01799, EC 2.7.7.41). Catalysed by phosphatidate cytidylyltransferase: M0M44_14535.
2) CDP-diacylglycerol => Phosphatidylserine. CDP-diacylglycerol + L-Serine <=> CMP + Phosphatidylserine (R01800, EC 2.7.8.8). Catalysed by CDP-diacylglycerol---serine O-phosphatidyltransferase: M0M44_01455.
3) Phosphatidylserine => Phosphatidylethanolamine. Phosphatidylserine <=> Phosphatidylethanolamine + CO2 (R02055, EC 4.1.1.65). Catalysed by phosphatidylserine decarboxylase: M0M44_14530.

Further reactions:
1,2-Diacyl-sn-glycerol => Phosphatidate. ATP + 1,2-Diacyl-sn-glycerol <=> ADP + Phosphatidate (R02240, EC 2.7.1.107). Catalysed by diacylglycerol kinase (ATP): M0M44_12065.
sn-Glycero-3-phosphocholine => sn-Glycerol 3-phosphate + Choline. sn-Glycero-3-phosphocholine + H2O <=> Choline + sn-Glycerol 3-phosphate (R01030, EC 3.1.4.46). Catalysed by glycerophosphoryl diester phosphodiesterase: M0M44_07225, M0M44_14740.
sn-Glycerol 3-phosphate <=> Glycerone phosphate. sn-Glycerol 3-phosphate + NAD+ <=> Glycerone phosphate + NADH + H+ (R00842, EC 1.1.1.94). Catalysed by glycerol-3-phosphate dehydrogenase (NAD(P)+): M0M44_04075.
1-Acyl-sn-glycerol 3-phosphate => Phosphatidate. Phosphatidate + CoA <=> 1-Acyl-sn-glycerol 3-phosphate + Acyl-CoA (R02241, EC 2.3.1.51). Catalysed by 1-acyl-sn-glycerol-3-phosphate acyltransferase: M0M44_05010, M0M44_05115.
sn-Glycerol 3-phosphate <=> Glycerone phosphate. sn-Glycerol 3-phosphate + NADP+ <=> Glycerone phosphate + NADPH + H+ (R00844, EC 1.1.1.94). Catalysed by glycerol-3-phosphate dehydrogenase (NAD(P)+): M0M44_04075.
sn-Glycerol 3-phosphate <=> Glycerone phosphate. sn-Glycerol 3-phosphate + FAD <=> Glycerone phosphate + FADH2 (R00848, EC 1.1.5.3). Catalysed by glycerol-3-phosphate dehydrogenase: M0M44_22870.
sn-Glycerol 3-phosphate => CDP-glycerol. CTP + sn-Glycerol 3-phosphate <=> Diphosphate + CDP-glycerol (R00856, EC 2.7.7.39). Catalysed by glycerol-3-phosphate cytidylyltransferase: M0M44_01755.
sn-Glycero-3-phosphoethanolamine => Ethanolamine + sn-Glycerol 3-phosphate. sn-Glycero-3-phosphoethanolamine + H2O <=> Ethanolamine + sn-Glycerol 3-phosphate (R01470, EC 3.1.4.46). Catalysed by glycerophosphoryl diester phosphodiesterase: M0M44_07225, M0M44_14740.

Name of this pathway: Glycerophospholipid metabolism - Flavobacterium humidisoli
KEGG pathway fhu00564
Class: Metabolism > Lipid metabolism

Modules complete in this genome:
Phosphatidylethanolamine (PE) biosynthesis, PA => PS => PE (M00093)
